Valine, leucine and isoleucine biosynthesis - Aliarcobacter lanthieri
KEGG pathway alan00290
Organism: Aliarcobacter lanthieri (Prokaryotes > Bacteria > Campylobacterota > Aliarcobacter)
Genes are placed on KEGG's reference pathway by orthology. The organism may not use every step.
Class: Metabolism > Amino acid metabolism

## Valine/isoleucine biosynthesis, pyruvate => valine / 2-oxobutanoate => isoleucine (module M00019, complete in this genome)
1) Pyruvate => (S)-2-Acetolactate. (S)-2-Acetolactate + CO2 <=> 2 Pyruvate (R00226, EC 2.2.1.6). Catalysed by acetolactate synthase I/II/III large subunit: ilvI (ALANTH_1277), als (ALANTH_2191); acetolactate synthase I/III small subunit: ilvH (ALANTH_1278).
2) (S)-2-Acetolactate <=> 3-Hydroxy-3-methyl-2-oxobutanoic acid (R05071, EC 1.1.1.86). Catalysed by ketol-acid reductoisomerase: ilvC (ALANTH_0288).
3) 3-Hydroxy-3-methyl-2-oxobutanoic acid <=> (R)-2,3-Dihydroxy-3-methylbutanoate. (R)-2,3-Dihydroxy-3-methylbutanoate + NADP+ <=> 3-Hydroxy-3-methyl-2-oxobutanoic acid + NADPH + H+ (R04440, EC 1.1.1.86). Catalysed by ketol-acid reductoisomerase: ilvC.
Alternative to steps 2-3: (S)-2-Acetolactate => (R)-2,3-Dihydroxy-3-methylbutanoate. (R)-2,3-Dihydroxy-3-methylbutanoate + NADP+ <=> (S)-2-Acetolactate + NADPH + H+ (R04439, EC 1.1.1.86). Catalysed by ketol-acid reductoisomerase: ilvC.
4) (R)-2,3-Dihydroxy-3-methylbutanoate => 3-Methyl-2-oxobutanoic acid. (R)-2,3-Dihydroxy-3-methylbutanoate <=> 3-Methyl-2-oxobutanoic acid + H2O (R04441, EC 4.2.1.9). Catalysed by dihydroxy-acid dehydratase: ilvD (ALANTH_2043).
5) 3-Methyl-2-oxobutanoic acid => L-Valine. L-Valine + 2-Oxoglutarate <=> 3-Methyl-2-oxobutanoic acid + L-Glutamate (R01214, EC 2.6.1.42). Catalysed by branched-chain amino acid aminotransferase: ilvE (ALANTH_0149).
6) New starting compound: 2-Oxobutanoate => (S)-2-Aceto-2-hydroxybutanoate. Pyruvate + 2-Oxobutanoate <=> (S)-2-Aceto-2-hydroxybutanoate + CO2 (R08648, EC 2.2.1.6). Catalysed by acetolactate synthase I/II/III large subunit: ilvI, als; acetolactate synthase I/III small subunit: ilvH.
7) (S)-2-Aceto-2-hydroxybutanoate <=> (R)-3-Hydroxy-3-methyl-2-oxopentanoate (R05069, EC 1.1.1.86). Catalysed by ketol-acid reductoisomerase: ilvC.
8) (R)-3-Hydroxy-3-methyl-2-oxopentanoate <=> (R)-2,3-Dihydroxy-3-methylpentanoate. (R)-2,3-Dihydroxy-3-methylpentanoate + NADP+ <=> (R)-3-Hydroxy-3-methyl-2-oxopentanoate + NADPH + H+ (R05068, EC 1.1.1.86). Catalysed by ketol-acid reductoisomerase: ilvC.
9) (R)-2,3-Dihydroxy-3-methylpentanoate => (S)-3-Methyl-2-oxopentanoic acid. (R)-2,3-Dihydroxy-3-methylpentanoate <=> (S)-3-Methyl-2-oxopentanoic acid + H2O (R05070, EC 4.2.1.9). Catalysed by dihydroxy-acid dehydratase: ilvD.
10) (S)-3-Methyl-2-oxopentanoic acid => L-Isoleucine. L-Isoleucine + 2-Oxoglutarate <=> (S)-3-Methyl-2-oxopentanoic acid + L-Glutamate (R02199, EC 2.6.1.42). Catalysed by branched-chain amino acid aminotransferase: ilvE.

## Leucine biosynthesis, 2-oxoisovalerate => 2-oxoisocaproate (module M00432, complete in this genome)
1) 3-Methyl-2-oxobutanoic acid + Acetyl-CoA => alpha-Isopropylmalate. alpha-Isopropylmalate + CoA <=> Acetyl-CoA + 3-Methyl-2-oxobutanoic acid + H2O (R01213, EC 2.3.3.13). Catalysed by 2-isopropylmalate synthase: leuA (ALANTH_0498), leuAII (ALANTH_1647).
2) alpha-Isopropylmalate <=> (2R,3S)-3-Isopropylmalate. alpha-Isopropylmalate <=> 2-Isopropylmaleate + H2O (R03968, EC 4.2.1.33). Catalysed by 3-isopropylmalate/(R)-2-methylmalate dehydratase large subunit: leuC (ALANTH_0186); 3-isopropylmalate/(R)-2-methylmalate dehydratase small subunit: leuD (ALANTH_1386). Then: (2R,3S)-3-Isopropylmalate <=> 2-Isopropylmaleate + H2O (R04001, EC 4.2.1.33). Catalysed by 3-isopropylmalate/(R)-2-methylmalate dehydratase large subunit: leuC; 3-isopropylmalate/(R)-2-methylmalate dehydratase small subunit: leuD.
3) (2R,3S)-3-Isopropylmalate => 4-Methyl-2-oxopentanoate. (2R,3S)-3-Isopropylmalate + NAD+ <=> (2S)-2-Isopropyl-3-oxosuccinate + NADH + H+ (R04426, EC 1.1.1.85). Catalysed by 3-isopropylmalate dehydrogenase: leuB (ALANTH_1385). Then: 4-Methyl-2-oxopentanoate + CO2 <=> (2S)-2-Isopropyl-3-oxosuccinate (R01652). Non-enzymatic.

## Isoleucine biosynthesis, pyruvate => 2-oxobutanoate (module M00535, partly present)
1) Pyruvate => (R)-2-Methylmalate. Reaction R07399. No gene is listed for this step.
2) (R)-2-Methylmalate => 2-Methylmaleate. (R)-2-Methylmalate <=> 2-Methylmaleate + H2O (R03896, EC 4.2.1.35). Catalysed by 3-isopropylmalate/(R)-2-methylmalate dehydratase large subunit: leuC; 3-isopropylmalate/(R)-2-methylmalate dehydratase small subunit: leuD.
3) 2-Methylmaleate => D-erythro-3-Methylmalate. 2-Methylmaleate + H2O <=> D-erythro-3-Methylmalate (R03898, EC 4.2.1.35). Catalysed by 3-isopropylmalate/(R)-2-methylmalate dehydratase large subunit: leuC; 3-isopropylmalate/(R)-2-methylmalate dehydratase small subunit: leuD.
4) D-erythro-3-Methylmalate => 2-Oxobutanoate. 2-Oxobutanoate + CO2 + NADH + H+ <=> D-erythro-3-Methylmalate + NAD+ (R00994, EC 1.1.1.85). Catalysed by 3-isopropylmalate dehydrogenase: leuB.

## Further reactions
L-Threonine => 2-Oxobutanoate. L-Threonine <=> 2-Oxobutanoate + Ammonia (R00996, EC 4.3.1.19). Catalysed by threonine dehydratase: ilvA (ALANTH_1964).
L-Leucine <=> 4-Methyl-2-oxopentanoate. L-Leucine + 2-Oxoglutarate <=> 4-Methyl-2-oxopentanoate + L-Glutamate (R01090, EC 2.6.1.42). Catalysed by branched-chain amino acid aminotransferase: ilvE.

## Modules complete in this genome
Valine/isoleucine biosynthesis, pyruvate => valine / 2-oxobutanoate => isoleucine (M00019)
Isoleucine biosynthesis, threonine => 2-oxobutanoate => isoleucine (M00570)
Leucine biosynthesis, 2-oxoisovalerate => 2-oxoisocaproate (M00432)
